Clusters of the STRING functional association network
Organism: Pseudomonas jinjuensis
Each line gives the genes, then the name.

SDN17208.1 (Cu2+-exporting ATPase); SDN25703.1 (Transposase domain); SDN25735.1 (Hypothetical protein); SDN49114.1 (Glucose-6-phosphate 1-epimerase); SDN77236.1 (Uncharacterized copper-binding protein, cupredoxin-like subfamily); SDN77269.1 (L-ascorbate oxidase); SDN77304.1 (Copper resistance protein B); SDN89250.1 (TraX protein); SDN89278.1 (Membrane protein YqaA, SNARE-associated domain); SDN89312.1 (Nickel/cobalt exporter); SDN89339.1 (Hypothetical protein NreA); SDN89367.1 (HupE / UreJ protein); SDN89400.1 (Hypothetical protein); SDO02687.1 (Protein of unknown function); SDO02714.1 (Transcriptional regulator, AsnC family); SDO02787.1 (Cation diffusion facilitator family transporter); SDO02822.1 (Uncharacterized damage-inducible protein DinB (forms a four-helix bund); SDO02854.1 (Hypothetical protein); SDO22384.1 (Transposase); SDO22648.1 (2,4-dienoyl-CoA reductase); SDO22619.1 (DNA-binding transcriptional regulator, MerR family); SDO40413.1 (Transposase domain); SDO52249.1 (Hypothetical protein); SDO77660.1 (Transposase); SDO74299.1 (Cd2+/Zn2+-exporting ATPase); SDO74325.1 (Cd(II)/Pb(II)-responsive transcriptional regulator); SDO82944.1 (Copper chaperone); SDO82977.1 (Cu+-exporting ATPase); SDO83007.1 (MerR family transcriptional regulator, copper efflux regulator); SDO82278.1 (Hypothetical protein); SDO82305.1 (Protein of unknown function); SDO82337.1 (Uncharacterized conserved protein); SDP01504.1 (Transposase domain); fbp (D-fructose 1,6-bisphosphatase); SDP05610.1 (Uncharacterized conserved protein, DUF924 family); SDP05627.1 (SmpA / OmlA family protein); SDP20598.1 (Multicopper oxidase with three cupredoxin domains (includes cell divis); SDP22999.1 (Transposase); SDP28584.1 (Transposase) -> Mixed, incl. Transposase activity, and Copper ion binding
SDN17208.1 (Cu2+-exporting ATPase); SDN25703.1 (Transposase domain); SDN25735.1 (Hypothetical protein); SDN49114.1 (Glucose-6-phosphate 1-epimerase); SDN77236.1 (Uncharacterized copper-binding protein, cupredoxin-like subfamily); SDN77269.1 (L-ascorbate oxidase); SDN77304.1 (Copper resistance protein B); SDN89250.1 (TraX protein); SDN89278.1 (Membrane protein YqaA, SNARE-associated domain); SDN89312.1 (Nickel/cobalt exporter); SDN89339.1 (Hypothetical protein NreA); SDN89367.1 (HupE / UreJ protein); SDN89400.1 (Hypothetical protein); SDO02687.1 (Protein of unknown function); SDO02714.1 (Transcriptional regulator, AsnC family); SDO02787.1 (Cation diffusion facilitator family transporter); SDO02822.1 (Uncharacterized damage-inducible protein DinB (forms a four-helix bund); SDO02854.1 (Hypothetical protein); SDO22384.1 (Transposase); SDO22648.1 (2,4-dienoyl-CoA reductase); SDO22619.1 (DNA-binding transcriptional regulator, MerR family); SDO40413.1 (Transposase domain); SDO77660.1 (Transposase); SDO74299.1 (Cd2+/Zn2+-exporting ATPase); SDO74325.1 (Cd(II)/Pb(II)-responsive transcriptional regulator); SDO82944.1 (Copper chaperone); SDO82977.1 (Cu+-exporting ATPase); SDO83007.1 (MerR family transcriptional regulator, copper efflux regulator); SDO82278.1 (Hypothetical protein); SDO82305.1 (Protein of unknown function); SDO82337.1 (Uncharacterized conserved protein); SDP01504.1 (Transposase domain); SDP20598.1 (Multicopper oxidase with three cupredoxin domains (includes cell divis); SDP22999.1 (Transposase) -> Mixed, incl. Copper ion binding, and Transposase activity
SDN17208.1 (Cu2+-exporting ATPase); SDN49114.1 (Glucose-6-phosphate 1-epimerase); SDN77236.1 (Uncharacterized copper-binding protein, cupredoxin-like subfamily); SDN77269.1 (L-ascorbate oxidase); SDN77304.1 (Copper resistance protein B); SDN89250.1 (TraX protein); SDN89278.1 (Membrane protein YqaA, SNARE-associated domain); SDN89312.1 (Nickel/cobalt exporter); SDN89339.1 (Hypothetical protein NreA); SDN89367.1 (HupE / UreJ protein); SDN89400.1 (Hypothetical protein); SDO22648.1 (2,4-dienoyl-CoA reductase); SDO22619.1 (DNA-binding transcriptional regulator, MerR family); SDO74299.1 (Cd2+/Zn2+-exporting ATPase); SDO74325.1 (Cd(II)/Pb(II)-responsive transcriptional regulator); SDO82944.1 (Copper chaperone); SDO82977.1 (Cu+-exporting ATPase); SDO83007.1 (MerR family transcriptional regulator, copper efflux regulator); SDO82278.1 (Hypothetical protein); SDO82305.1 (Protein of unknown function); SDO82337.1 (Uncharacterized conserved protein); SDP20598.1 (Multicopper oxidase with three cupredoxin domains (includes cell divis) -> Mixed, incl. Heavy metal-associated domain superfamily, and Copper ion binding
SDN17208.1 (Cu2+-exporting ATPase); SDN77236.1 (Uncharacterized copper-binding protein, cupredoxin-like subfamily); SDN77269.1 (L-ascorbate oxidase); SDN77304.1 (Copper resistance protein B); SDO22648.1 (2,4-dienoyl-CoA reductase); SDO22619.1 (DNA-binding transcriptional regulator, MerR family); SDO74299.1 (Cd2+/Zn2+-exporting ATPase); SDO74325.1 (Cd(II)/Pb(II)-responsive transcriptional regulator); SDO82944.1 (Copper chaperone); SDO82977.1 (Cu+-exporting ATPase); SDO83007.1 (MerR family transcriptional regulator, copper efflux regulator); SDO82278.1 (Hypothetical protein); SDO82305.1 (Protein of unknown function); SDO82337.1 (Uncharacterized conserved protein); SDP20598.1 (Multicopper oxidase with three cupredoxin domains (includes cell divis) -> Mixed, incl. Heavy metal-associated domain superfamily, and MerR-type HTH domain
SDN17208.1 (Cu2+-exporting ATPase); SDN77236.1 (Uncharacterized copper-binding protein, cupredoxin-like subfamily); SDN77269.1 (L-ascorbate oxidase); SDN77304.1 (Copper resistance protein B); SDO74299.1 (Cd2+/Zn2+-exporting ATPase); SDO74325.1 (Cd(II)/Pb(II)-responsive transcriptional regulator); SDO82944.1 (Copper chaperone); SDO82977.1 (Cu+-exporting ATPase); SDO83007.1 (MerR family transcriptional regulator, copper efflux regulator); SDP20598.1 (Multicopper oxidase with three cupredoxin domains (includes cell divis) -> Heavy metal-associated domain superfamily, and Multicopper oxidase, N-terminal
SDN17208.1 (Cu2+-exporting ATPase); SDO74299.1 (Cd2+/Zn2+-exporting ATPase); SDO74325.1 (Cd(II)/Pb(II)-responsive transcriptional regulator); SDO82944.1 (Copper chaperone); SDO82977.1 (Cu+-exporting ATPase) -> Heavy metal-associated domain superfamily
SDN49114.1 (Glucose-6-phosphate 1-epimerase); SDN89250.1 (TraX protein); SDN89278.1 (Membrane protein YqaA, SNARE-associated domain); SDN89312.1 (Nickel/cobalt exporter); SDN89339.1 (Hypothetical protein NreA); SDN89367.1 (HupE / UreJ protein); SDN89400.1 (Hypothetical protein) -> Mixed, incl. TraX, and Cobalt ion transport
SDN25703.1 (Transposase domain); SDN25735.1 (Hypothetical protein); SDO02687.1 (Protein of unknown function); SDO02714.1 (Transcriptional regulator, AsnC family); SDO02787.1 (Cation diffusion facilitator family transporter); SDO02822.1 (Uncharacterized damage-inducible protein DinB (forms a four-helix bund); SDO02854.1 (Hypothetical protein); SDO22384.1 (Transposase); SDO40413.1 (Transposase domain); SDO77660.1 (Transposase); SDP01504.1 (Transposase domain); SDP22999.1 (Transposase) -> Mixed, incl. Transposase domain (DUF772), and Zinc ion homeostasis
SDN25703.1 (Transposase domain); SDO22384.1 (Transposase); SDO40413.1 (Transposase domain); SDO77660.1 (Transposase); SDP01504.1 (Transposase domain); SDP22999.1 (Transposase) -> Transposase domain (DUF772), and Transposase activity
SDO02687.1 (Protein of unknown function); SDO02714.1 (Transcriptional regulator, AsnC family); SDO02787.1 (Cation diffusion facilitator family transporter); SDO02822.1 (Uncharacterized damage-inducible protein DinB (forms a four-helix bund); SDO02854.1 (Hypothetical protein) -> Mixed, incl. Zinc ion homeostasis, and DNA damage-inducible protein DinB
SDO52249.1 (Hypothetical protein); fbp (D-fructose 1,6-bisphosphatase); SDP05610.1 (Uncharacterized conserved protein, DUF924 family); SDP05627.1 (SmpA / OmlA family protein); SDP28584.1 (Transposase) -> Mixed, incl. Carbohydrate phosphatase activity, and Transposase InsH, N-terminal
SDN92479.1 (Hypothetical protein); SDN92513.1 (2'-5' RNA ligase); SDO04097.1 (Hypothetical protein); SDO04136.1 (Pyruvate formate lyase activating enzyme); SDO04167.1 (EamA domain-containing membrane protein RarD); SDP10756.1 (Hypothetical protein); SDP10783.1 (Hypothetical protein); SDP10810.1 (Ferrous iron transport protein A); SDP10837.1 (Ferrous iron transport protein B); SDP10864.1 (Ferrous iron transport protein C) -> Mixed, incl. Response to host, and RNA ligase activity
SDN92479.1 (Hypothetical protein); SDN92513.1 (2'-5' RNA ligase); SDO04097.1 (Hypothetical protein); SDO04136.1 (Pyruvate formate lyase activating enzyme); SDO04167.1 (EamA domain-containing membrane protein RarD) -> Mixed, incl. RNA ligase activity, and Organic radical-activating enzymes
SDP10756.1 (Hypothetical protein); SDP10783.1 (Hypothetical protein); SDP10810.1 (Ferrous iron transport protein A); SDP10837.1 (Ferrous iron transport protein B); SDP10864.1 (Ferrous iron transport protein C) -> Mixed, incl. Response to host, and Nucleoside recognition
SDN09082.1 (Protein refolding chaperone Spy/CpxP family); SDN09128.1 (Hypothetical protein); SDN09151.1 (Hypothetical protein); SDN09177.1 (Intracellular septation protein); SDN09198.1 (Hypothetical protein); SDN09218.1 (tRNA threonylcarbamoyl adenosine modification protein, Sua5/YciO/YrdC/); SDN09242.1 (tryptophanyl-tRNA synthetase); SDN09359.1 (Protein of unknown function); SDN30911.1 (Hypothetical protein); SDN48624.1 (Ca2+:H+ antiporter); SDN48661.1 (Nucleoside 2-deoxyribosyltransferase); htpX (Heat shock protein. Metallo peptidase. MEROPS family M48B); SDO16408.1 (Uncharacterized membrane protein YebE, DUF533 family); SDO16435.1 (Uncharacterized membrane protein YebE, DUF533 family); SDO43771.1 (DNA segregation ATPase FtsK/SpoIIIE, S-DNA-T family); SDO43830.1 (Recombination protein MgsA); SDO43932.1 (Protein of unknown function); SDO44150.1 (Modulator of FtsH protease); bpt (arginine-tRNA-protein transferase); aat (leucyl/phenylalanyl-tRNA--protein transferase); SDO60918.1 (Predicted lipid-binding transport protein, Tim44 family); SDO58782.1 (Hypothetical protein); SDO58818.1 (Hypothetical protein) -> Mostly uncharacterized, incl. Leucyltransferase activity, and Inner membrane protein YebE
SDN09082.1 (Protein refolding chaperone Spy/CpxP family); SDN09128.1 (Hypothetical protein); SDN09151.1 (Hypothetical protein); SDN09177.1 (Intracellular septation protein); SDN09198.1 (Hypothetical protein); SDN09218.1 (tRNA threonylcarbamoyl adenosine modification protein, Sua5/YciO/YrdC/); SDN09242.1 (tryptophanyl-tRNA synthetase); SDN09359.1 (Protein of unknown function); SDN48624.1 (Ca2+:H+ antiporter); SDN48661.1 (Nucleoside 2-deoxyribosyltransferase); htpX (Heat shock protein. Metallo peptidase. MEROPS family M48B); SDO16408.1 (Uncharacterized membrane protein YebE, DUF533 family); SDO16435.1 (Uncharacterized membrane protein YebE, DUF533 family); SDO44150.1 (Modulator of FtsH protease); SDO60918.1 (Predicted lipid-binding transport protein, Tim44 family) -> Mixed, incl. Inner membrane protein YebE, and Telomere recombination
SDN09082.1 (Protein refolding chaperone Spy/CpxP family); htpX (Heat shock protein. Metallo peptidase. MEROPS family M48B); SDO16408.1 (Uncharacterized membrane protein YebE, DUF533 family); SDO16435.1 (Uncharacterized membrane protein YebE, DUF533 family); SDO44150.1 (Modulator of FtsH protease); SDO60918.1 (Predicted lipid-binding transport protein, Tim44 family) -> Mixed, incl. Inner membrane protein YebE, and Negative regulation of cell death
SDN09128.1 (Hypothetical protein); SDN09151.1 (Hypothetical protein); SDN09177.1 (Intracellular septation protein); SDN09198.1 (Hypothetical protein); SDN09218.1 (tRNA threonylcarbamoyl adenosine modification protein, Sua5/YciO/YrdC/); SDN09242.1 (tryptophanyl-tRNA synthetase) -> Mixed, incl. Telomere recombination, and Tryptophan-tRNA ligase
SDO43771.1 (DNA segregation ATPase FtsK/SpoIIIE, S-DNA-T family); SDO43830.1 (Recombination protein MgsA); SDO43932.1 (Protein of unknown function); bpt (arginine-tRNA-protein transferase); aat (leucyl/phenylalanyl-tRNA--protein transferase); SDO58782.1 (Hypothetical protein); SDO58818.1 (Hypothetical protein) -> Mixed, incl. Leucyltransferase activity, and Tuberculosis
SDN32865.1 (Glutaredoxin-like domain); SDN28051.1 (Protein of unknown function); SDN28085.1 (Thioredoxin domain-containing protein); SDN28117.1 (DNA-binding transcriptional regulator, MarR family); SDN43336.1 (Transposase IS200 like); SDN64627.1 (Site-specific recombinase XerD); SDN67751.1 (Putative beta-barrel porin-2, OmpL-like. bbp2); SDN92295.1 (L,D-transpeptidase ErfK/SrfK); SDN89998.1 (Phage integrase family protein); SDN90666.1 (Hypothetical protein); SDN90698.1 (Uncharacterized conserved protein GlcG, DUF336 family); SDO04937.1 (Protein of unknown function); rlmG (16S rRNA (guanine1207-N2)-methyltransferase); SDO06059.1 (Putative beta-barrel porin-2, OmpL-like. bbp2); SDO06350.1 (Putative beta-barrel porin-2, OmpL-like. bbp2); SDO07269.1 (Hypothetical protein); SDO14905.1 (Hypothetical protein); SDO14930.1 (MioC protein); SDO15034.1 (Hypothetical protein); SDO15061.1 (HopJ type III effector protein); SDO17185.1 (Putative SOS response-associated peptidase YedK); SDO17214.1 (Putative signal transducing protein); SDO17245.1 (Cysteine-rich CPXCG); SDO12881.1 (Hypothetical protein); SDO14373.1 (Putative transposase); SDO25489.1 (Putative transposase); SDO80236.1 (Uncharacterized membrane protein); SDO80266.1 (Hypothetical protein); SDO80290.1 (Ribosomal protein S18 acetylase RimI); SDO80327.1 (Putative endonuclease, protein of unknown function); SDO80361.1 (Protein of unknown function); SDO80394.1 (NADH dehydrogenase); SDO81456.1 (CreA protein); SDO88490.1 (Isopentenyldiphosphate isomerase); SDO88518.1 (Hypothetical protein); SDP15505.1 (TIGR02647 family protein); SDP15531.1 (Hypothetical protein); SDP16627.1 (REP element-mobilizing transposase RayT); SDP20297.1 (Hypothetical protein); SDP20321.1 (Carbonic anhydrase or acetyltransferase, isoleucine patch superfamily); SDP20424.1 (ADP-ribose pyrophosphatase YjhB, NUDIX family); SDP20446.1 (L,D-transpeptidase catalytic domain) -> Mostly uncharacterized, incl. Transposase IS200-like, and Putative beta-barrel porin-2, OmpL-like. bbp2
SDN32865.1 (Glutaredoxin-like domain); SDN28051.1 (Protein of unknown function); SDN28085.1 (Thioredoxin domain-containing protein); SDN28117.1 (DNA-binding transcriptional regulator, MarR family); SDN43336.1 (Transposase IS200 like); SDN64627.1 (Site-specific recombinase XerD); SDN67751.1 (Putative beta-barrel porin-2, OmpL-like. bbp2); SDN92295.1 (L,D-transpeptidase ErfK/SrfK); SDN89998.1 (Phage integrase family protein); SDN90666.1 (Hypothetical protein); SDN90698.1 (Uncharacterized conserved protein GlcG, DUF336 family); SDO04937.1 (Protein of unknown function); rlmG (16S rRNA (guanine1207-N2)-methyltransferase); SDO06059.1 (Putative beta-barrel porin-2, OmpL-like. bbp2); SDO06350.1 (Putative beta-barrel porin-2, OmpL-like. bbp2); SDO07269.1 (Hypothetical protein); SDO14905.1 (Hypothetical protein); SDO14930.1 (MioC protein); SDO15034.1 (Hypothetical protein); SDO15061.1 (HopJ type III effector protein); SDO17185.1 (Putative SOS response-associated peptidase YedK); SDO17214.1 (Putative signal transducing protein); SDO17245.1 (Cysteine-rich CPXCG); SDO12881.1 (Hypothetical protein); SDO14373.1 (Putative transposase); SDO25489.1 (Putative transposase); SDO81456.1 (CreA protein); SDO88490.1 (Isopentenyldiphosphate isomerase); SDO88518.1 (Hypothetical protein); SDP15505.1 (TIGR02647 family protein); SDP15531.1 (Hypothetical protein); SDP16627.1 (REP element-mobilizing transposase RayT); SDP20297.1 (Hypothetical protein); SDP20321.1 (Carbonic anhydrase or acetyltransferase, isoleucine patch superfamily); SDP20424.1 (ADP-ribose pyrophosphatase YjhB, NUDIX family); SDP20446.1 (L,D-transpeptidase catalytic domain) -> Mixed, incl. Transposase IS200-like, and Putative beta-barrel porin-2, OmpL-like. bbp2
SDN32865.1 (Glutaredoxin-like domain); SDN28051.1 (Protein of unknown function); SDN28085.1 (Thioredoxin domain-containing protein); SDN28117.1 (DNA-binding transcriptional regulator, MarR family); SDN67751.1 (Putative beta-barrel porin-2, OmpL-like. bbp2); SDN90666.1 (Hypothetical protein); SDN90698.1 (Uncharacterized conserved protein GlcG, DUF336 family); SDO04937.1 (Protein of unknown function); rlmG (16S rRNA (guanine1207-N2)-methyltransferase); SDO06059.1 (Putative beta-barrel porin-2, OmpL-like. bbp2); SDO06350.1 (Putative beta-barrel porin-2, OmpL-like. bbp2); SDO14905.1 (Hypothetical protein); SDO14930.1 (MioC protein); SDO15034.1 (Hypothetical protein); SDO15061.1 (HopJ type III effector protein); SDO81456.1 (CreA protein); SDO88490.1 (Isopentenyldiphosphate isomerase); SDO88518.1 (Hypothetical protein); SDP15505.1 (TIGR02647 family protein); SDP15531.1 (Hypothetical protein) -> Mixed, incl. Putative beta-barrel porin-2, OmpL-like. bbp2, and Cell redox homeostasis
SDN32865.1 (Glutaredoxin-like domain); SDN28051.1 (Protein of unknown function); SDN28085.1 (Thioredoxin domain-containing protein); SDN28117.1 (DNA-binding transcriptional regulator, MarR family); SDN67751.1 (Putative beta-barrel porin-2, OmpL-like. bbp2); SDO06059.1 (Putative beta-barrel porin-2, OmpL-like. bbp2); SDO06350.1 (Putative beta-barrel porin-2, OmpL-like. bbp2); SDO81456.1 (CreA protein); SDO88490.1 (Isopentenyldiphosphate isomerase); SDO88518.1 (Hypothetical protein) -> Mixed, incl. Putative beta-barrel porin-2, OmpL-like. bbp2, and Thioredoxin domain
SDN28051.1 (Protein of unknown function); SDN28085.1 (Thioredoxin domain-containing protein); SDN28117.1 (DNA-binding transcriptional regulator, MarR family); SDN67751.1 (Putative beta-barrel porin-2, OmpL-like. bbp2); SDO06059.1 (Putative beta-barrel porin-2, OmpL-like. bbp2) -> Putative beta-barrel porin-2, OmpL-like. bbp2, and Thioredoxin domain
SDN90666.1 (Hypothetical protein); SDN90698.1 (Uncharacterized conserved protein GlcG, DUF336 family); SDO14905.1 (Hypothetical protein); SDO14930.1 (MioC protein); SDO15034.1 (Hypothetical protein); SDO15061.1 (HopJ type III effector protein) -> Mixed, incl. Corrinoid adenosyltransferase PduO/GlcC-like, and Flavodoxin-like
SDN43336.1 (Transposase IS200 like); SDN64627.1 (Site-specific recombinase XerD); SDN92295.1 (L,D-transpeptidase ErfK/SrfK); SDN89998.1 (Phage integrase family protein); SDO07269.1 (Hypothetical protein); SDO17185.1 (Putative SOS response-associated peptidase YedK); SDO17214.1 (Putative signal transducing protein); SDO17245.1 (Cysteine-rich CPXCG); SDO12881.1 (Hypothetical protein); SDO14373.1 (Putative transposase); SDO25489.1 (Putative transposase); SDP16627.1 (REP element-mobilizing transposase RayT); SDP20297.1 (Hypothetical protein); SDP20321.1 (Carbonic anhydrase or acetyltransferase, isoleucine patch superfamily); SDP20424.1 (ADP-ribose pyrophosphatase YjhB, NUDIX family); SDP20446.1 (L,D-transpeptidase catalytic domain) -> Mixed, incl. Transposase IS200-like, and Integrase-like, catalytic domain superfamily
SDN43336.1 (Transposase IS200 like); SDN64627.1 (Site-specific recombinase XerD); SDN89998.1 (Phage integrase family protein); SDO07269.1 (Hypothetical protein); SDO17185.1 (Putative SOS response-associated peptidase YedK); SDO17214.1 (Putative signal transducing protein); SDO17245.1 (Cysteine-rich CPXCG); SDO12881.1 (Hypothetical protein); SDO14373.1 (Putative transposase); SDO25489.1 (Putative transposase); SDP16627.1 (REP element-mobilizing transposase RayT) -> Transposase IS200-like, and Integrase-like, catalytic domain superfamily
SDN64627.1 (Site-specific recombinase XerD); SDN89998.1 (Phage integrase family protein); SDO07269.1 (Hypothetical protein); SDO17185.1 (Putative SOS response-associated peptidase YedK); SDO17214.1 (Putative signal transducing protein); SDO17245.1 (Cysteine-rich CPXCG) -> Integrase-like, catalytic domain superfamily, and Single-stranded DNA binding
SDN43336.1 (Transposase IS200 like); SDO12881.1 (Hypothetical protein); SDO14373.1 (Putative transposase); SDO25489.1 (Putative transposase); SDP16627.1 (REP element-mobilizing transposase RayT) -> Transposase IS200-like
SDN92295.1 (L,D-transpeptidase ErfK/SrfK); SDP20297.1 (Hypothetical protein); SDP20321.1 (Carbonic anhydrase or acetyltransferase, isoleucine patch superfamily); SDP20424.1 (ADP-ribose pyrophosphatase YjhB, NUDIX family); SDP20446.1 (L,D-transpeptidase catalytic domain) -> L,D-transpeptidase catalytic domain, and Nudix N-terminal
SDO80236.1 (Uncharacterized membrane protein); SDO80266.1 (Hypothetical protein); SDO80290.1 (Ribosomal protein S18 acetylase RimI); SDO80327.1 (Putative endonuclease, protein of unknown function); SDO80361.1 (Protein of unknown function); SDO80394.1 (NADH dehydrogenase) -> Mixed, incl. NADH oxidation, and Restriction endonuclease type II-like
SDN09990.1 (Arginine N-succinyltransferase); SDN10018.1 (Arginine succinyltransferase); astD (Succinylglutamic semialdehyde dehydrogenase); astB (Succinylarginine dihydrolase); SDN10107.1 (Hypothetical protein); astE (Succinylglutamate desuccinylase); SDN10167.1 (D-hexose-6-phosphate mutarotase); SDN11499.1 (MFS transporter, PPP family, 3-phenylpropionic acid transporter); mtnB (Methylthioribulose-1-phosphate dehydratase); mtnD (1,2-dihydroxy-3-keto-5-methylthiopentene dioxygenase); mtnC (Enolase-phosphatase E1); mtnA (Methylthioribose-1-phosphate isomerase); SDN32419.1 (Hypothetical protein); SDN32450.1 (Hypothetical protein); SDN28508.1 (Hypothetical protein); SDN28572.1 (Uncharacterized domain 1-containing protein); SDN52970.1 (Uncharacterized conserved protein); SDN55619.1 (Uncharacterized conserved protein YegP, UPF0339 family); SDN55652.1 (Hypothetical protein); SDN44049.1 (Hypothetical protein); SDN44085.1 (Protein of unknown function); SDN44117.1 (Hypothetical protein); SDN44599.1 (Taurine dioxygenase, alpha-ketoglutarate-dependent); SDN44643.1 (Ribulose-5-phosphate 4-epimerase/Fuculose-1-phosphate aldolase); SDN44677.1 (AraC-type DNA-binding protein); SDN44708.1 (Conserverd hypothetical protein); SDN44748.1 (Conserverd hypothetical protein); SDN44777.1 (Hypothetical protein); SDN71121.1 (Ribulose-5-phosphate 4-epimerase/Fuculose-1-phosphate aldolase); SDN71159.1 (Arabinose-binding domain of AraC transcription regulator, N-term); SDO04458.1 (Putative oligopeptide transporter, OPT family); SDO17065.1 (Hypothetical protein); SDO17097.1 (MoxR-like ATPase); SDO41910.1 (Hypothetical protein); SDO41941.1 (Uncharacterized domain 1-containing protein); SDO41972.1 (Acyl-coenzyme A thioesterase PaaI, contains HGG motif); SDO42004.1 (Hypothetical protein); SDO42071.1 (Dienelactone hydrolase); SDO86417.1 (Ribulose-5-phosphate 4-epimerase/Fuculose-1-phosphate aldolase); SDO86447.1 (GTPase, G3E family); SDO86475.1 (Hypothetical protein); SDP12108.1 (Insertion element 4 transposase N-terminal); SDP12069.1 (Hypothetical protein); SDP21646.1 (Uncharacterized conserved protein YcfJ, contains glycine zipper 2TM do); SDP26329.1 (Transcriptional regulator, TetR family); SDP26191.1 (Hypothetical protein); SDP26221.1 (Protein of unknown function) -> Mostly uncharacterized, incl. Arginine metabolism, and S-adenosylmethionine cycle
SDN09990.1 (Arginine N-succinyltransferase); SDN10018.1 (Arginine succinyltransferase); astD (Succinylglutamic semialdehyde dehydrogenase); astB (Succinylarginine dihydrolase); SDN10107.1 (Hypothetical protein); astE (Succinylglutamate desuccinylase); SDN10167.1 (D-hexose-6-phosphate mutarotase); SDN28508.1 (Hypothetical protein); SDN28572.1 (Uncharacterized domain 1-containing protein); SDN52970.1 (Uncharacterized conserved protein); SDN55619.1 (Uncharacterized conserved protein YegP, UPF0339 family); SDN55652.1 (Hypothetical protein); SDO04458.1 (Putative oligopeptide transporter, OPT family); SDO17065.1 (Hypothetical protein); SDO17097.1 (MoxR-like ATPase); SDO41910.1 (Hypothetical protein); SDO41941.1 (Uncharacterized domain 1-containing protein); SDO41972.1 (Acyl-coenzyme A thioesterase PaaI, contains HGG motif); SDO42004.1 (Hypothetical protein); SDO42071.1 (Dienelactone hydrolase); SDP12108.1 (Insertion element 4 transposase N-terminal); SDP12069.1 (Hypothetical protein); SDP26329.1 (Transcriptional regulator, TetR family); SDP26191.1 (Hypothetical protein); SDP26221.1 (Protein of unknown function) -> Mixed, incl. Arginine metabolism, and 1,4-dihydroxy-2-naphthoyl-CoA thioesterase activity
